Organism: Rattus norvegicus

Receptors in cell-cell communication lists:
Plaur (Urokinase plasminogen activator surface receptor): listed by ConnectomeDB2025; inferred from the human pair; PMID 19667118

Ligand: Srpx2
Protein name: Sushi repeat-containing protein SRPX2